Protoporphyrin-IX biosynthesis in Amphritea japonica ATCC BAA-1530

Class: Porphyrin-containing compound metabolism. Proteins placed by automatic annotation (unreviewed entries).

Sub-pathway: 5-aminolevulinate from L-glutamyl-tRNA(Glu)
Step 1 of 2: glutamyl-tRNA reductase (EC 1.2.1.70). Genes: hemA (AMJAP_2939, A0A7R6SUA9)
  (S)-4-amino-5-oxopentanoate + tRNA(Glu) + NADP(+) = L-glutamyl-tRNA(Glu) + NADPH + H(+) [RHEA:12344]
Step 2 of 2: glutamate-1-semialdehyde 2,1-aminomutase (EC 5.4.3.8). Genes: hemL (AMJAP_3072, A0A7R6PJJ4)
  (S)-4-amino-5-oxopentanoate = 5-aminolevulinate [RHEA:14265]

Sub-pathway: coproporphyrinogen-III from 5-aminolevulinate
Step 1 of 4: porphobilinogen synthase (EC 4.2.1.24). Genes: hemB (AMJAP_0124, A0A7R6P078)
  2 5-aminolevulinate = porphobilinogen + 2 H2O + H(+) [RHEA:24064]
Step 2 of 4: hydroxymethylbilane synthase (EC 2.5.1.61). Genes: hemC (AMJAP_3240, A0A7R6SUL6)
  4 porphobilinogen + H2O = hydroxymethylbilane + 4 NH4(+) [RHEA:13185]
Step 3 of 4: uroporphyrinogen-III synthase (EC 4.2.1.75). Genes: hemD (AMJAP_3241, A0A7R6SU12)
  hydroxymethylbilane = uroporphyrinogen III + H2O [RHEA:18965]
Step 4 of 4: uroporphyrinogen decarboxylase (EC 4.1.1.37). Genes: hemE (AMJAP_0308, A0A7R6P7K2)
  uroporphyrinogen III + 4 H(+) = coproporphyrinogen III + 4 CO2 [RHEA:19865]

Sub-pathway: protoporphyrinogen-IX from coproporphyrinogen-III (AdoMet route)
Step 1 of 1: coproporphyrinogen dehydrogenase (EC 1.3.98.3). Genes: AMJAP_1858 (A0A7R6P3P5)
  coproporphyrinogen III + 2 S-adenosyl-L-methionine = protoporphyrinogen IX + 2 5'-deoxyadenosine + 2 L-methionine + 2 CO2 [RHEA:15425]

Sub-pathway: protoporphyrinogen-IX from coproporphyrinogen-III (O2 route)
Step 1 of 1: coproporphyrinogen oxidase (EC 1.3.3.3). Genes: hemF (AMJAP_0034, A0A7R6PHL6)
  coproporphyrinogen III + O2 + 2 H(+) = protoporphyrinogen IX + 2 CO2 + 2 H2O [RHEA:18257]

Sub-pathway: protoporphyrin-IX from protoporphyrinogen-IX
Step 1 of 1. Genes: AMJAP_0286 (A0A7R6SRK7)
  protoporphyrinogen IX + 3 A = protoporphyrin IX + 3 AH2 [RHEA:62000]
